# Arachidonic acid metabolism - Cetorhinus maximus (basking shark)
KEGG pathway cmam00590
Organism: Cetorhinus maximus (basking shark)
Derived from the reference map by orthology, which does not show that the pathway is active here.
Only part of this genome's gene assignments is listed here.
Class: Metabolism > Lipid metabolism

Reactions
- Phosphatidylcholine <=> Arachidonate. Phosphatidylcholine + H2O <=> 1-Acyl-sn-glycero-3-phosphocholine + Arachidonate (R01317, EC 3.1.1.4). Catalysed by secretory phospholipase A2: pla2g12b (144668670), LOC144679363 (144679363), LOC144687089 (144687089).
- Arachidonate => Prostaglandin G2. Arachidonate + 2 Oxygen <=> Prostaglandin G2 (R01590, EC 1.14.99.1). Catalysed by prostaglandin-endoperoxide synthase 2: LOC144692467 (144692467).
- Prostaglandin G2 => Prostaglandin H2. Prostaglandin H2 + Acceptor + H2O <=> Prostaglandin G2 + Reduced acceptor (R00073, EC 1.14.99.1). Catalysed by prostaglandin-endoperoxide synthase 2: LOC144692467.
